IMP biosynthesis via de novo pathway in Robinsoniella peoriensis

Class: Purine metabolism. Proteins placed by automatic annotation (unreviewed entries).

Sub-pathway: N(1)-(5-phospho-D-ribosyl)glycinamide from 5-phospho-alpha-D-ribose 1-diphosphate
Step 1 of 2: amidophosphoribosyltransferase (EC 2.4.2.14). Genes: purF_1 (DSM106044_00723, A0A4U8QBD6), purF_2 (DSM106044_02092, A0A4U8QH48)
  5-phospho-beta-D-ribosylamine + L-glutamate + diphosphate = 5-phospho-alpha-D-ribose 1-diphosphate + L-glutamine + H2O [RHEA:14905]
Step 2 of 2: phosphoribosylamine--glycine ligase (EC 6.3.4.13). Genes: purD (DSM106044_00685, A0A4U8QDS5)
  5-phospho-beta-D-ribosylamine + glycine + ATP = N(1)-(5-phospho-beta-D-ribosyl)glycinamide + ADP + phosphate + H(+) [RHEA:17453]

Sub-pathway: N(2)-formyl-N(1)-(5-phospho-D-ribosyl)glycinamide from N(1)-(5-phospho-D-ribosyl)glycinamide (10-formyl THF route)
Step 1 of 1: phosphoribosylglycinamide formyltransferase 1 (EC 2.1.2.2). Genes: purN (DSM106044_00684, A0A4U8QBJ5)
  N(1)-(5-phospho-beta-D-ribosyl)glycinamide + (6R)-10-formyltetrahydrofolate = N(2)-formyl-N(1)-(5-phospho-beta-D-ribosyl)glycinamide + (6S)-5,6,7,8-tetrahydrofolate + H(+) [RHEA:15053]

Sub-pathway: 5-amino-1-(5-phospho-D-ribosyl)imidazole from N(2)-formyl-N(1)-(5-phospho-D-ribosyl)glycinamide
Step 2 of 2: phosphoribosylformylglycinamidine cyclo-ligase (EC 6.3.3.1). Genes: purM (DSM106044_00683, A0A4U8QBM9)
  2-formamido-N(1)-(5-O-phospho-beta-D-ribosyl)acetamidine + ATP = 5-amino-1-(5-phospho-beta-D-ribosyl)imidazole + ADP + phosphate + H(+) [RHEA:23032]

Sub-pathway: 5-amino-1-(5-phospho-D-ribosyl)imidazole-4-carboxylate from 5-amino-1-(5-phospho-D-ribosyl)imidazole (N5-CAIR route)
Step 2 of 2: 5-(carboxyamino)imidazole ribonucleotide mutase (EC 5.4.99.18). Genes: purE (DSM106044_00682, A0A4U8QBI8)
  5-carboxyamino-1-(5-phospho-D-ribosyl)imidazole + H(+) = 5-amino-1-(5-phospho-D-ribosyl)imidazole-4-carboxylate [RHEA:13193]

Sub-pathway: 5-amino-1-(5-phospho-D-ribosyl)imidazole-4-carboxamide from 5-amino-1-(5-phospho-D-ribosyl)imidazole-4-carboxylate
Step 1 of 2: phosphoribosylaminoimidazolesuccinocarboxamide synthase (EC 6.3.2.6). Genes: purC (DSM106044_02091, A0A4U8Q7J5)
  5-amino-1-(5-phospho-D-ribosyl)imidazole-4-carboxylate + L-aspartate + ATP = (2S)-2-[5-amino-1-(5-phospho-beta-D-ribosyl)imidazole-4-carboxamido]succinate + ADP + phosphate + 2 H(+) [RHEA:22628]
Step 2 of 2: adenylosuccinate lyase (EC 4.3.2.2). Genes: purB (DSM106044_02093, A0A4U8Q7S5)
  (2S)-2-[5-amino-1-(5-phospho-beta-D-ribosyl)imidazole-4-carboxamido]succinate = 5-amino-1-(5-phospho-beta-D-ribosyl)imidazole-4-carboxamide + fumarate [RHEA:23920]
  N(6)-(1,2-dicarboxyethyl)-AMP = fumarate + AMP [RHEA:16853]
